Organism: Coprothermobacter proteolyticus DSM 5265, genome GCF_000020945.1 (Other_Bacteria); 15 of 20 orthologous groups of one pathway present.

- PurF, Glutamine phosphoribosylpyrophosphate amidotransferase (COG0034; EC 2.4.2.14): COPRO5265_RS00870 (WP_236608225.1, 463 aa)
- PurD, Phosphoribosylamine-glycine ligase (COG0151; EC 6.3.4.13): COPRO5265_RS00890 (WP_012543632.1, 419 aa)
- PurN, Folate-dependent phosphoribosylglycinamide formyltransferase (COG0299; EC 2.1.2.2): COPRO5265_RS00880 (WP_012544901.1, 215 aa)
- PurL1, Phosphoribosylformylglycinamidine (FGAM) synthase, synthetase domain (COG0046; EC 6.3.5.3): COPRO5265_RS00865 (WP_012543661.1, 738 aa)
- PurL2, Phosphoribosylformylglycinamidine (FGAM) synthase, glutamine amidotransferase domain (COG0047; EC 6.3.5.3): COPRO5265_RS00860 (WP_012544456.1, 225 aa)
- PurS, Phosphoribosylformylglycinamidine (FGAM) synthase, PurS subunit (COG1828; EC 6.3.5.3): COPRO5265_RS00855 (WP_012543900.1, 83 aa)
- PurM, Phosphoribosylaminoimidazole (AIR) synthetase (COG0150; EC 6.3.3.1): COPRO5265_RS00875 (WP_012544489.1, 338 aa)
- PurE, Phosphoribosylcarboxyaminoimidazole (NCAIR) mutase (COG0041; EC 5.4.99.18): COPRO5265_RS00845 (WP_012544073.1, 161 aa)
- PurC, Phosphoribosylaminoimidazole-succinocarboxamide (SAICAR) synthase (COG0152; EC 6.3.2.6): COPRO5265_RS00850 (WP_012544565.1, 236 aa)
- PurB, Adenylosuccinate lyase (COG0015; EC 4.3.2.2): COPRO5265_RS04115 (WP_012544662.1, 432 aa)
- PurH, Phosphoribosylaminoimidazolecarboxamide formyltransferase (AICAR transformylase) (COG0138; EC 2.1.2.3): COPRO5265_RS00885 (WP_012544473.1, 510 aa)
- PurA, Adenylosuccinate synthase (COG0104; EC 6.3.4.4): COPRO5265_RS03035 (WP_012544600.1, 406 aa)
- GuaB, IMP dehydrogenase/GMP reductase (COG0516; EC 1.1.1.205): COPRO5265_RS00505 (WP_012543696.1, 485 aa)
- GuaA1, GMP synthase, glutamine amidotransferase domain (COG0518; EC 6.3.5.2): COPRO5265_RS00510 (WP_012544374.1, 511 aa)
- GuaA2, GMP synthase, PP-ATPase domain/subunit (COG0519; EC 6.3.5.2): COPRO5265_RS00510 (WP_012544374.1, 511 aa)
Not found in this genome: PurT (COG0027), PurU (COG0788), PurK (COG0026), PurP (COG1759), PurO (COG3363)

Pathway or system: Purine biosynthesis.
